Phytoene biosynthesis in Thermomonospora cellulosilytica

Class: Carotenoid biosynthesis. Proteins placed by automatic annotation (unreviewed entries).

Other members. Genes: HNR21_003532 (A0A7W3R9T0)
